MapMan bin: Protein modification > phosphorylation > CAMK protein kinase superfamily > SNF1-related SnRK1 kinase complex > regulatory subunit betagamma
Species: Elaeis guineensis
Database: MapMan bin assignment (PLAZA 5.0)
Identifier: 18.4.5.1.4
Parent bin: Protein modification > phosphorylation > CAMK protein kinase superfamily > SNF1-related SnRK1 kinase complex

Genes assigned to this bin (5):
- p5.00_sc00211_p0034
- p5.00_sc00070_p0135
- p5.00_sc00046_p0035
- p5.00_sc00009_p0010
- p5.00_sc00021_p0038
